TCA cycle in Olsenella uli DSM 7084

Genome GCF_000143845.1 (Actinomycetota); 8 of 16 orthologous groups present.

- GltA, Citrate synthase (COG0372; EC 2.3.3.16): OLSU_RS02830 (WP_013251440.1, 485 aa)
  oxaloacetate + acetyl-CoA + H2O = citrate + CoA + H(+)
- AcnA, Aconitase A (COG1048; EC 4.2.1.3): OLSU_RS04260 (WP_013251718.1, 892 aa)
  citrate = D-threo-isocitrate
- Icd, Isocitrate dehydrogenase (COG0538; EC 1.1.1.42): OLSU_RS01780 (WP_013251234.1, 403 aa)
  D-threo-isocitrate + NADP(+) = 2-oxoglutarate + CO2 + NADPH
- LeuB, Isocitrate dehydrogenase (COG0473; EC 1.1.1.42): OLSU_RS07700 (WP_013252393.1, 405 aa)
  D-threo-isocitrate + NADP(+) = 2-oxoglutarate + CO2 + NADPH
- SdhA, Succinate dehydrogenase, flavoprotein subunit (COG1053; EC 1.3.5.1): OLSU_RS05055 (WP_013251871.1, 509 aa), OLSU_RS06480 (WP_013252151.1, 581 aa)
  a quinone + succinate = fumarate + a quinol
- FumC, Fumarase hydratase, class II (COG0114; EC 4.2.1.2): OLSU_RS01890 (WP_013251256.1, 482 aa)
  (S)-malate = fumarate + H2O
- Mdh, Malate dehydrogenase (COG0039; EC 1.1.1.37): OLSU_RS00240 (WP_013250929.1, 315 aa)
  (S)-malate + NAD(+) = oxaloacetate + NADH + H(+)
- AllD, Malate dehydrogenase (COG2055; EC 1.1.1.37): OLSU_RS01360 (WP_013251146.1, 370 aa), OLSU_RS06910 (WP_013252238.1, 350 aa)
  (S)-malate + NAD(+) = oxaloacetate + NADH + H(+)
Not found in this genome: AcnB (COG1049), IcdM (COG2838), SucA (COG0567), SucD (COG0074), SucC (COG0045), SdhB/FrdB (COG0479), TtdA (COG1951), FumA (COG1838)
